Responses to stimuli: abiotic stimuli and stresses

Organism: Oryza punctata
Source: Plant Reactome R-OPU-8932729; GO: response to stimulus (GO:0050896)

Inferred computationally, by protein orthology, from the curated rice pathway; names of forms and residue numbers follow that pathway's proteins.

Contains the pathways:
- Response to cold temperature
- Response to phosphate deficiency
- Response to submergence
- Response to Drought
- Flowering under drought stress
- Response to heavy metals
- Response to salinity
- Gravitropism under normal or artificial gravity environments

Members (sub-pathways included) (236): OPUNC01G01440, OPUNC01G02270, OPUNC01G03570, OPUNC01G03970, OPUNC01G04910, OPUNC01G05160, OPUNC01G05730, OPUNC01G09130, OPUNC01G09580, OPUNC01G11600, OPUNC01G11630, OPUNC01G14540, OPUNC01G15630, OPUNC01G17850, OPUNC01G20240, OPUNC01G23820, OPUNC01G25550, OPUNC01G27690, OPUNC01G28610, OPUNC01G29020, OPUNC01G29820, OPUNC01G29840, OPUNC01G29980, OPUNC01G34300, OPUNC01G34610, OPUNC01G34910, OPUNC01G35370, OPUNC01G35440, OPUNC01G35930, OPUNC01G36650, OPUNC01G36800, OPUNC01G37380, OPUNC01G38300, OPUNC01G41620, OPUNC01G44450, OPUNC01G44650, OPUNC02G01960, OPUNC02G03660, OPUNC02G05410, OPUNC02G05430, OPUNC02G07010, OPUNC02G08140, OPUNC02G08810, OPUNC02G09350, OPUNC02G10040, OPUNC02G16910, OPUNC02G19580, OPUNC02G22180, OPUNC02G23670, OPUNC02G23790, OPUNC02G24210, OPUNC02G25450, OPUNC02G25480, OPUNC02G25950, OPUNC02G26740, OPUNC02G26940, OPUNC02G26950, OPUNC02G27060, OPUNC02G27580, OPUNC02G29000, OPUNC02G29850, OPUNC02G29890, OPUNC02G31100, OPUNC02G31160, OPUNC02G35390, OPUNC03G00450, OPUNC03G01630, OPUNC03G03620, OPUNC03G03640, OPUNC03G03920, OPUNC03G04310, OPUNC03G05860, OPUNC03G05880, OPUNC03G06240, OPUNC03G06940, OPUNC03G07190, OPUNC03G10570, OPUNC03G11550, OPUNC03G12700, OPUNC03G12710, OPUNC03G14340, OPUNC03G15030, OPUNC03G15320, OPUNC03G15440, OPUNC03G16250, OPUNC03G16770, OPUNC03G17130, OPUNC03G18840, OPUNC03G23710, OPUNC03G28490, OPUNC03G28940, OPUNC03G29850, OPUNC03G30430, OPUNC03G30610, OPUNC03G31710, OPUNC03G32260, OPUNC03G35740, OPUNC04G02180, OPUNC04G03160, OPUNC04G04310, OPUNC04G04420, OPUNC04G05630, OPUNC04G09060, OPUNC04G12090, OPUNC04G12870, OPUNC04G18560, OPUNC04G18660, OPUNC04G19970, OPUNC04G20140, OPUNC04G20600, OPUNC04G22510, OPUNC04G23100, OPUNC04G23220, OPUNC04G23440, OPUNC05G01230, OPUNC05G01700, OPUNC05G02540, OPUNC05G08490, OPUNC05G10090, OPUNC05G11600, OPUNC05G13400, OPUNC05G14870, OPUNC05G15980, OPUNC05G17740, OPUNC05G18260, OPUNC05G19030, OPUNC05G19130, OPUNC05G19240, OPUNC05G20130, OPUNC05G21230, OPUNC05G21490, OPUNC05G21880, OPUNC05G24670, OPUNC05G24790, OPUNC05G25370, OPUNC05G25570, OPUNC06G00990, OPUNC06G01430, OPUNC06G01860, OPUNC06G02190, OPUNC06G02400, OPUNC06G02540, OPUNC06G02600, OPUNC06G03410, OPUNC06G03590, OPUNC06G03600, OPUNC06G03820, OPUNC06G04240, OPUNC06G06690, OPUNC06G07900, OPUNC06G08000, OPUNC06G09650, OPUNC06G10200, OPUNC06G13450, OPUNC06G21280, OPUNC06G22010, OPUNC06G23590, OPUNC06G24380, OPUNC06G25520, OPUNC07G02410, OPUNC07G05510, OPUNC07G07310, OPUNC07G08120, OPUNC07G08660, OPUNC07G08790, OPUNC07G10360, OPUNC07G11440, OPUNC07G11450, OPUNC07G15400, OPUNC07G20090, OPUNC07G23940, OPUNC07G24590, OPUNC07G25740, OPUNC08G03270, OPUNC08G03660, OPUNC08G04890, OPUNC08G05170, OPUNC08G10720, OPUNC08G12760, OPUNC08G13450, OPUNC08G13570, OPUNC08G13710, OPUNC08G15210, OPUNC08G15560, OPUNC08G15760, OPUNC08G18140, OPUNC08G18890, OPUNC08G19480, OPUNC08G20870, OPUNC08G21670, OPUNC09G03530, OPUNC09G03540, OPUNC09G03920, OPUNC09G04940, OPUNC09G05480, OPUNC09G10100, OPUNC09G11840, OPUNC09G14040, OPUNC09G15290, OPUNC09G16400, OPUNC09G16420, OPUNC10G03000, OPUNC10G04080, OPUNC10G04760, OPUNC10G08850, OPUNC10G09440, OPUNC10G09900, OPUNC10G10460, OPUNC10G10710, OPUNC10G12020, OPUNC10G13120, OPUNC10G14090, OPUNC10G16910, OPUNC10G17040, OPUNC11G00650, OPUNC11G01330, OPUNC11G02080, OPUNC11G03030, OPUNC11G05550, OPUNC11G08990, OPUNC11G11730, OPUNC11G14990, OPUNC11G15850, OPUNC12G00350, OPUNC12G00740, OPUNC12G00970, OPUNC12G01370, OPUNC12G02330, OPUNC12G03690, OPUNC12G05540, OPUNC12G12350, OPUNC12G13390, OPUNC12G15600, OPUNC12G15660, OPUNC12G17090, OPUNC12G17340
Oryza sativa Japonica Group genes: CPK13, CPK5, RBOHE, RBOHF